# Acylcarnitine (5Z,8S,9E,11Z,14Z)-8-hydroxyicosa-5,9,11,14-tetraenoylcarnitine (SMP0124382, PW125838)

Organism: Homo sapiens
Category: Metabolic

## Description
(5Z,8S,9E,11Z,14Z)-8-hydroxyicosa-5,9,11,14-tetraenoylcarnitine is an acylcarnitine. The general role of acylcarnitines is to transport acyl-groups, organic acids and fatty acids, from the cytoplasm into the mitochondria so that they can be broken down to produce energy. As part of this process, (5Z,8S,9E,11Z,14Z)-8-hydroxyicosa-5,9,11,14-tetraenoic acid is first transported into the cell via the long-chain fatty acid transport protein 1 (FATP1). Once inside the cell it undergoes a reaction to form an acyl-CoA derivative called (5Z,8S,9E,11Z,14Z)-8-hydroxyicosa-5,9,11,14-tetraenoyl-CoA. This reaction is facilitated by the long-chain fatty-acid CoA ligase 1 protein, which adds a CoA moiety to appropriate acyl groups. Many acyl-CoA groups will then further react with other zwitterionic compounds such as carnitine (to form acylcarnitines) and amino acids (to form acyl amides). The carnitine needed to form acylcarnitines inside the cell is transported into the cell by the organic cation/carnitine transporter 2. In forming an acylcarnitine derivative, (5Z,8S,9E,11Z,14Z)-8-hydroxyicosa-5,9,11,14-tetraenoyl-CoA reacts with L-carnitine to form (5Z,8S,9E,11Z,14Z)-8-hydroxyicosa-5,9,11,14-tetraenoylcarnitine. This reaction is catalyzed by carnitine O-palmitoyltransferase. This enzyme resides in the mitochondrial outer membrane. While this reaction takes place, the (5Z,8S,9E,11Z,14Z)-8-hydroxyicosa-5,9,11,14-tetraenoylcarnitine is moved into the mitochondrial intermembrane space. Following the reaction, the newly synthesized acylcarnitine is transported into the mitochondrial matrix by a mitochondrial carnitine/acylcarnitine carrier protein found in the mitochondrial inner membrane. Once in the matrix, (5Z,8S,9E,11Z,14Z)-8-hydroxyicosa-5,9,11,14-tetraenoylcarnitine can react with the carnitine O-palmitoyltransferase 2 enzyme found in the mitochondrial inner membrane to once again form (5Z,8S,9E,11Z,14Z)-8-hydroxyicosa-5,9,11,14-tetraenoyl-CoA and L-carnitine. (5Z,8S,9E,11Z,14Z)-8-hydroxyicosa-5,9,11,14-tetraenoyl-CoA then enters into the mitochondrial beta-oxidation pathway to form aceytl-CoA. Acetyl-CoA can go on to enter the TCA cycle, or it can react with L-carnitine to form L-acetylcarnitine in a reaction catalyzed by Carnitine O-acetyltransferase. This reaction can occur in both directions, and L-acetylcarnitine and CoA can react to form acetyl-CoA and L-carnitine in certain circumstances. Finally, acetyl-CoA in the cytosol can be catalyzed by acetyl-CoA carboxylase 1 to form malonyl-CoA, which inhibits the action of carnitine O-palmitoyltransferase 1, thereby preventing (5Z,8S,9E,11Z,14Z)-8-hydroxyicosa-5,9,11,14-tetraenoylcarnitine from forming and thereby preventing it from being transported into the mitochondria.

## Proteins
Carnitine O-palmitoyltransferase 1, liver isoform (CPT1A, P50416); Long-chain fatty acid transport protein 1 (SLC27A1, Q6PCB7); Mitochondrial carnitine/acylcarnitine carrier protein (SLC25A20, O43772); Long-chain-fatty-acid--CoA ligase 1 (ACSL1, P33121); Acetyl-CoA carboxylase 1 (ACACA, Q13085); Malonyl-CoA decarboxylase, mitochondrial (MLYCD, O95822); Carnitine O-palmitoyltransferase 2, mitochondrial (CPT2, P23786); Carnitine O-acetyltransferase (CRAT, P43155); Transporter

## Genes in the diagram
SLC22A5

## Compounds and other labels in the diagram
Acetyl-CoA; Adenosine monophosphate; Adenosine triphosphate; Biotin; Carbon dioxide; Coenzyme A; Fatty Acids; L-Acetylcarnitine; L-Carnitine; Magnesium; Malonyl-CoA; Manganese; Pyrophosphate

## Reactions among these elements
1. Malonyl-CoA => Acetyl-CoA + Carbon dioxide; enzyme: Malonyl-CoA decarboxylase, mitochondrial (MLYCD)
2. Acetyl-CoA + L-Carnitine <=> L-Acetylcarnitine + Coenzyme A; enzyme: Carnitine O-acetyltransferase (CRAT)
3. L-Acetylcarnitine + L-Carnitine => Acetyl-CoA + Coenzyme A; enzyme: Carnitine O-acetyltransferase (CRAT)
4. Acetyl-CoA => Malonyl-CoA; enzyme: Acetyl-CoA carboxylase 1 (ACACA)

## References
PMID 1607358, PMID 8584017, PMID 14702039, PMID 12189492, PMID 7892212